Organism: Klenkia soli. Proteins placed by automatic annotation (unreviewed entries).

Member: phosphoenolpyruvate guanylyltransferase (EC 2.7.7.105). Genes: fbiD (SAMN05660199_01618, A0A1H0HYL2)
  phosphoenolpyruvate + GTP + H(+) = enolpyruvoyl-2-diphospho-5'-guanosine + diphosphate [RHEA:30519]

Pathway: coenzyme F420 biosynthesis (cofactor biosynthesis) in Klenkia soli.
